Oxidative phosphorylation - Erysipelothrix inopinata
KEGG pathway eio00190
Organism: Erysipelothrix inopinata (Prokaryotes > Bacteria > other Bacillota > Erysipelothrix)
Derived from the reference map by orthology, which does not show that the pathway is active here.
Class: Metabolism > Energy metabolism

Genes:
  H9L01_01440: NAD(P)/FAD-dependent oxidoreductase [K03885; EC 1.6.5.9]
  H9L01_00685: F0F1 ATP synthase subunit alpha [K02111; EC 7.1.2.2, 7.2.2.1]
  atpD (H9L01_00675): F0F1 ATP synthase subunit beta [K02112; EC 7.1.2.2, 7.2.2.1]
  H9L01_00680: F0F1 ATP synthase subunit gamma [K02115]
  atpH (H9L01_00690): ATP synthase F1 subunit delta [K02113]
  atpC (H9L01_00670): ATP synthase F1 subunit epsilon [K02114]
  H9L01_00705: F0F1 ATP synthase subunit A [K02108]
  H9L01_00695: ATP synthase F0 subunit B [K02109]
  atpE (H9L01_00700): ATP synthase F0 subunit C [K02110]
  H9L01_00160: V-type ATP synthase subunit A [K02117; EC 7.1.2.2, 7.2.2.1]
  H9L01_07625: V-type ATP synthase subunit A [K02117; EC 7.1.2.2, 7.2.2.1]
  H9L01_00155: V-type ATP synthase subunit B [K02118]
  H9L01_07630: V-type ATP synthase subunit B [K02118]
  H9L01_00185: V-type ATPase subunit [K02119]
  H9L01_00150: V-type ATP synthase subunit D [K02120]
  H9L01_07635: V-type ATP synthase subunit D [K02120]
  H9L01_00170: V-type ATP synthase subunit F [K02122]
  H9L01_00180: V-type ATP synthase subunit I [K02123]
  H9L01_07600: V-type ATP synthase subunit I [K02123]
  H9L01_00175: ATPase V [K02124]
  H9L01_07605: V-type ATP synthase subunit K [K02124]
  H9L01_04935: Inorganic pyrophosphatase [K01507; EC 3.6.1.1]

Modules complete in this genome:
  F-type ATPase, prokaryotes and chloroplasts (M00157)
